Organism: Panicum hallii
Source: MapMan bin assignment (PLAZA 5.0)

Genes assigned to this bin (2):
- Pahal.3G300500
- Pahal.4G070500

MapMan bin: DNA damage response > base excision repair (BER) > formamidopyrimidine-DNA glycosylase (FPG1)
Identifier: 14.5.1
Parent bin: DNA damage response > base excision repair (BER)
